Protein modification > cysteine disulfide formation > endoplasmic reticulum > protein disulfide isomerase (PDI-A)
Elaeis guineensis, MapMan bin assignment (PLAZA 5.0)

Identifier: 18.12.1.5
Parent bin: Protein modification > cysteine disulfide formation > endoplasmic reticulum

Genes assigned to this bin (3):
- p5.00_sc00025_p0075
- p5.00_sc00009_p0091
- p5.00_sc00121_p0071
